# Vesicle trafficking > post-Golgi trafficking > vesicle tethering > GARP/EARP complexes > component VPS52/POK

Organism: Allium sativum
Source: MapMan bin assignment (PLAZA 5.0)

Genes assigned to this bin (3):
- Asa2G07175
- Asa2G07176
- Asa3G02189

Identifier: 22.3.4.8.2
Parent bin: Vesicle trafficking > post-Golgi trafficking > vesicle tethering > GARP/EARP complexes
